Organism: Pontibacterium sinense. Proteins placed by automatic annotation (unreviewed entries).

Sub-pathway: pyridoxine 5'-phosphate from D-erythrose 4-phosphate
Step 2 of 5: 4-phosphoerythronate dehydrogenase (EC 1.1.1.290). Genes: pdxB (IOQ59_11765, A0A8J7JZM7)
  4-phospho-D-erythronate + NAD(+) = (R)-3-hydroxy-2-oxo-4-phosphooxybutanoate + NADH + H(+) [RHEA:18829]
Step 3 of 5: phosphoserine transaminase (EC 2.6.1.52). Genes: serC (IOQ59_02320, A0A8J7FRK8)
  O-phospho-L-serine + 2-oxoglutarate = 3-phosphooxypyruvate + L-glutamate [RHEA:14329]
  4-(phosphooxy)-L-threonine + 2-oxoglutarate = (R)-3-hydroxy-2-oxo-4-phosphooxybutanoate + L-glutamate [RHEA:16573]
Step 3 of 5: phosphoserine transaminase (EC 2.6.1.52). Genes: serC (IOQ59_04505, A0A8J7FB97)
  4-(phosphooxy)-L-threonine + 2-oxoglutarate = (R)-3-hydroxy-2-oxo-4-phosphooxybutanoate + L-glutamate [RHEA:16573]
  O-phospho-L-serine + 2-oxoglutarate = 3-phosphooxypyruvate + L-glutamate [RHEA:14329]
Step 4 of 5: 4-hydroxythreonine-4-phosphate dehydrogenase (EC 1.1.1.262). Genes: pdxA (IOQ59_04155, A0A8J7JYG5)
  4-(phosphooxy)-L-threonine + NAD(+) = 3-amino-2-oxopropyl phosphate + CO2 + NADH [RHEA:32275]
Step 5 of 5: pyridoxine 5'-phosphate synthase (EC 2.6.99.2). Genes: pdxJ (IOQ59_18060, A0A8J7K6W7)
  3-amino-2-oxopropyl phosphate + 1-deoxy-D-xylulose 5-phosphate = pyridoxine 5'-phosphate + phosphate + 2 H2O + H(+) [RHEA:15265]

Pathway: pyridoxine 5'-phosphate biosynthesis (cofactor biosynthesis) in Pontibacterium sinense.
